A KEGG organism pathway
Organism: Prosthecochloris aestuarii (Prokaryotes > Bacteria > Chlorobiota > Prosthecochloris)
Genes are placed on KEGG's reference pathway by orthology. The organism may not use every step.

[Reactions]
  3-Hydroxyanthranilate => Cinnavalininate. 2 3-Hydroxyanthranilate + 4 Oxygen <=> Cinnavalininate + 2 Superoxide + 2 Hydrogen peroxide + 2 H+ (R02670, EC 1.11.1.21). Catalysed by catalase-peroxidase: Paes_0148.
  Indole-3-acetaldehyde => Indole-3-acetate. Indole-3-acetaldehyde + NAD+ + H2O <=> Indole-3-acetate + NADH + H+ (R02678, EC 1.2.1.3). Catalysed by aldehyde dehydrogenase (NAD+): Paes_1918.
  2-Oxoadipate => Glutaryl-CoA. 2-Oxoadipate + CoA + NAD+ <=> Glutaryl-CoA + CO2 + NADH + H+ (R01933, EC 1.2.1.-). Catalysed by dihydrolipoyl dehydrogenase: Paes_1439.
  5-Hydroxyindoleacetaldehyde => 5-Hydroxyindoleacetate. 5-Hydroxyindoleacetaldehyde + NAD+ + H2O <=> 5-Hydroxyindoleacetate + H+ + NADH (R04903, EC 1.2.1.3). Catalysed by aldehyde dehydrogenase (NAD+): Paes_1918.

Name of this pathway: Tryptophan metabolism - Prosthecochloris aestuarii
KEGG pathway paa00380
Class: Metabolism > Amino acid metabolism
